Transport in Thermosulfurimonas dismutans S95
Subsystem of EMBL GEMs Thermosulfurimonas dismutans S95, a genome-scale metabolic model of Thermosulfurimonas dismutans S95. It holds 35 reactions and 18 genes.
The model file names no subsystems; reactions are grouped by the subsystem or pathway that their identifiers have in BiGG, VMH, KEGG or MetaCyc, so a group may be only a fragment of its pathway.

1. 2 Phosphoglycolate transport inout via proton symport
   H+ [extracellular space] + 2-Phosphoglycolate [extracellular space] <-> 2-Phosphoglycolate [cytosol] + H+ [cytosol]

2. 5 Methylthio D ribose transport inout via proton symport
   5-Methylthio-D-ribose [extracellular space] + H+ [extracellular space] <-> 5-Methylthio-D-ribose [cytosol] + H+ [cytosol]

3. AMP transport inout via proton symport
   AMP [extracellular space] + H+ [extracellular space] <-> AMP [cytosol] + H+ [cytosol]

4. L-arabinose transport via proton symport
   L-Arabinose [extracellular space] + H+ [extracellular space] <-> L-Arabinose [cytosol] + H+ [cytosol]

5. Citrate transport in via Ni complex
   Citrate [extracellular space] + H+ [extracellular space] + Nickel [extracellular space] -> Citrate [cytosol] + H+ [cytosol] + Nickel [cytosol]

6. Cobalt (Co+2) transport via diffusion (extracellular to cytoplasm)
   Co2+ [cytosol] <-> Co2+ [extracellular space]

7. Copper export via ATPase, EC 3.6.3.4
   ATP [cytosol] + Cu2+ [cytosol] + H2O [cytosol] -> ADP [cytosol] + H+ [cytosol] + Phosphate [cytosol] + Cu2+ [extracellular space]
   Genes: WP_068669914.1 or WP_068669930.1

8. Cys Gly transport in via symport
   Cys-Gly [extracellular space] + H+ [extracellular space] -> Cys-Gly [cytosol] + H+ [cytosol]

9. Iron (II) transport via ABC system
   ATP [cytosol] + H2O [cytosol] + Fe2+ [extracellular space] -> ADP [cytosol] + Fe2+ [cytosol] + H+ [cytosol] + Phosphate [cytosol]
   Genes: WP_068668764.1 or WP_068671628.1 or (WP_068671627.1 and WP_068671628.1)

10. Iron (III) transport via ABC system, EC 3.6.3.30
   ATP [cytosol] + H2O [cytosol] + Fe3+ [extracellular space] -> ADP [cytosol] + Fe3+ [cytosol] + H+ [cytosol] + Phosphate [cytosol]
   Genes: WP_068671539.1 and WP_068671614.1 and WP_084271049.1

11. Iron  III  dicitrate transport via ABC system
   ATP [cytosol] + H2O [cytosol] + 2 Citrate [extracellular space] + Fe3+ [extracellular space] -> ADP [cytosol] + 2 Citrate [cytosol] + Fe3+ [cytosol] + H+ [cytosol] + Phosphate [cytosol]
   Genes: WP_068671610.1 and WP_068671612.1

12. D-fructose transport via PEP:Pyr PTS
   Phosphoenolpyruvate [cytosol] + D-Fructose [extracellular space] -> D-Fructose 1-phosphate [cytosol] + Pyruvate [cytosol]
   Genes: WP_068671757.1

13. L glutamate transport via proton symport  reversible
   L-Glutamate [extracellular space] + H+ [extracellular space] <-> L-Glutamate [cytosol] + H+ [cytosol]
   Genes: WP_084270933.1

14. Na+/glutamate symport
   L-Glutamate [extracellular space] + Sodium [extracellular space] -> L-Glutamate [cytosol] + Sodium [cytosol]
   Genes: WP_084270933.1

15. Glycerol-3-phosphate : phosphate antiporter
   Phosphate [cytosol] + Glycerol 3-phosphate [extracellular space] -> Glycerol 3-phosphate [cytosol] + Phosphate [extracellular space]

16. Hexadecanoate transport via proton symport
   H+ [periplasm] + Hexadecanoate (n-C16:0) [periplasm] -> H+ [cytosol] + Hexadecanoate (n-C16:0) [cytosol]
   Genes: WP_068668929.1

17. Ydroxyphenylacetate transport in via proton symporter
   H+ [extracellular space] + 4-Hydroxyphenylacetate [extracellular space] <-> H+ [cytosol] + 4-Hydroxyphenylacetate [cytosol]

18. Indoleacetaldehyde transport  extracellular
   Indole 3 acetaldehyde [cytosol] <-> Indole 3 acetaldehyde [extracellular space]

19. Inositol transport in via proton symport
   H+ [extracellular space] + Myo-Inositol [extracellular space] <-> H+ [cytosol] + Myo-Inositol [cytosol]

20. Maltose transport via ABC system, EC 3.6.3.19
   ATP [cytosol] + H2O [cytosol] + Maltose [extracellular space] -> ADP [cytosol] + H+ [cytosol] + Maltose [cytosol] + Phosphate [cytosol]

21. MAN1P transport inout via proton symport
   H+ [extracellular space] + D-Mannose 1-phosphate [extracellular space] <-> H+ [cytosol] + D-Mannose 1-phosphate [cytosol]

22. L-methionine transport via ABC system
   ATP [cytosol] + H2O [cytosol] + L-Methionine [extracellular space] -> ADP [cytosol] + H+ [cytosol] + L-Methionine [cytosol] + Phosphate [cytosol]

23. Magnesium transport via ABC system, EC 3.6.3.2
   ATP [cytosol] + H2O [cytosol] + Magnesium [extracellular space] -> ADP [cytosol] + H+ [cytosol] + Magnesium [cytosol] + Phosphate [cytosol]
   Genes: WP_068671041.1

24. Manganese transport via ABC system, EC 3.6.3.35
   ATP [cytosol] + H2O [cytosol] + Mn2+ [extracellular space] -> ADP [cytosol] + H+ [cytosol] + Mn2+ [cytosol] + Phosphate [cytosol]
   Genes: WP_068669328.1 and WP_068671483.1

25. Sodium proton antiporter (H:NA is 2)
   Sodium [cytosol] + 2 H+ [extracellular space] -> 2 H+ [cytosol] + Sodium [extracellular space]
   Genes: WP_068670108.1

26. Ammonia ireversible transport (periplasm)
   H+ [periplasm] + Ammonium [periplasm] -> H+ [cytosol] + Ammonium [cytosol]
   Genes: WP_068669449.1

27. O-antigen unit (O5) translocase
   H+ [periplasm] + Undecaprenyl diphosphate galactose-rhamnose-mannose-abequose-acetyl [cytosol] -> H+ [cytosol] + Undecaprenyl diphosphate galactose-rhamnose-mannose-abequose-acetyl [periplasm]

28. O-antigen unit (O5) translocase
   Undecaprenyl diphosphate galactose-rhamnose-mannose-abequose-acetyl [periplasm] -> Undecaprenyl diphosphate galactose-rhamnose-mannose-abequose-acetyl [extracellular space]

29. Octadecanoate transport via proton symport
   H+ [periplasm] + Octadecanoate (n-C18:0) [periplasm] -> H+ [cytosol] + Octadecanoate (n-C18:0) [cytosol]

30. Octadecenoate transport via proton symport
   H+ [periplasm] + Octadecenoate (n-C18:1) [periplasm] -> H+ [cytosol] + Octadecenoate (n-C18:1) [cytosol]

31. PACt2r
   H+ [extracellular space] + Phenylacetic acid [extracellular space] <-> H+ [cytosol] + Phenylacetic acid [cytosol]

32. Sulfur diffusion
   Sulfur [extracellular space] <-> Sulfur [cytosol]
   Genes: none (spontaneous)

33. Thymine transport inout via proton symport
   H+ [extracellular space] + Thymine [extracellular space] <-> H+ [cytosol] + Thymine [cytosol]

34. Tetradecanoate transport via proton symport
   H+ [periplasm] + Tetradecanoate (n-C14:0) [periplasm] -> H+ [cytosol] + Tetradecanoate (n-C14:0) [cytosol]

35. Zinc transport via ABC system, EC 3.6.3.5
   ATP [cytosol] + H2O [cytosol] + Zinc [extracellular space] -> ADP [cytosol] + H+ [cytosol] + Phosphate [cytosol] + Zinc [cytosol]
   Genes: WP_068669328.1 and WP_068671483.1

Genes: WP_068669914.1, WP_068669930.1, WP_068668764.1, WP_068671628.1, WP_068671627.1, WP_068671539.1, WP_068671614.1, WP_084271049.1, WP_068671610.1, WP_068671612.1, WP_068671757.1, WP_084270933.1, WP_068668929.1, WP_068671041.1, WP_068669328.1, WP_068671483.1, WP_068670108.1, WP_068669449.1